Pathway: Cationic antimicrobial peptide (CAMP) resistance - Lysobacter gummosus
KEGG pathway lgu01503
Organism: Lysobacter gummosus (Prokaryotes > Bacteria > other Gammaproteobacteria > Lysobacter)
The steps and any description are KEGG's general ones. This genome's genes are matched to them by orthology.
Class: Human Diseases > Drug resistance: antimicrobial

[Interactions and regulation (reference wiring, genes placed by orthology)]
* C18G peptide activates LG3211_4274 [phoQ].
* LG3211_4274 [phoQ] activates LG3211_4275 [phoP].
* acrA group (acrA, LG3211_0543 [acrA], LG3211_1026 [acrA], LG3211_2927 [acrA]) binds acrB group (acrB, LG3211_0544 [acrB], LG3211_1028 [acrB], LG3211_2926 [acrB], LG3211_4382 [acrB]).
* The complex of acrA group + acrB group binds LG3211_0857 [tolC]/LG3211_4834 [tolC].
* lpxA activates KDO2-lipid A.

[Genes]
* LG3211_4274: HAMP domain protein [K07637; EC 2.7.13.3]
* LG3211_4275: transcriptional regulatory, C terminal family protein [K07660]
* LG3211_4988: sulfatase family protein [K03760; EC 2.7.8.43]
* LG3211_2171: nlpE N-terminal domain protein [K06079]
* LG3211_3160: N-acetylmuramoyl-L-alanine amidase family protein [K01448; EC 3.5.1.28]
* LG3211_1749: peptidase Do family protein [K04771; EC 3.4.21.107]
* LG3211_0519: disulfide oxidoreductase domain protein [K03673; EC 1.8.4.15]
* LG3211_0520: disulfide oxidoreductase [K03673; EC 1.8.4.15]
* LG3211_0543: efflux transporter, RND family, MFP subunit [K03585]
* acrA (LG3211_0658): acrA Membrane Fusion Protein [K03585]
* LG3211_1026: efflux transporter, RND family, MFP subunit [K03585]
* LG3211_2927: efflux transporter, RND family, MFP subunit [K03585]
* acrA (LG3211_4383): acrA Membrane Fusion Protein [K03585]
* LG3211_0544: acrB/AcrD/AcrF family protein [K18138]
* acrB (LG3211_0659): acrB RND-type permease [K18138]
* LG3211_1028: MMPL family protein [K18138]
* LG3211_2926: MMPL family protein [K18138]
* LG3211_4382: RND transporter, hydrophobe/amphiphile efflux-1 family protein [K18138]
* LG3211_0857: type I secretion outer membrane, TolC family protein [K12340]
* LG3211_4834: outer membrane efflux family protein [K12340]
* lpxA (LG3211_3330): acyl-[acyl-carrier-protein]-UDP-N-acetylglucosamine O-acyltransferase [K00677; EC 2.3.1.129]
* LG3211_0825: hypothetical protein [K14205; EC 2.3.2.3]
